Organism: Mus musculus (translated from human by orthology)
Modification: phosphorylation
Evidence: text mining, prediction, high-throughput screens or automatic expansion of pathway diagrams; not curated as such by hand; the effect may be indirect

Proteins and sites reported downstream:
1. Myl12b: Ser20 [REACH; PMID 29103325]

Upstream protein: Pnkd
Protein name: Probable thioesterase PNKD